Oxidative phosphorylation - Paraglaciecola hydrolytica S66
KEGG pathway phyd00190
Organism: Paraglaciecola hydrolytica S66
The steps and any description are KEGG's general ones. This genome's genes are matched to them by orthology.
Only part of this genome's gene assignments is listed here.
Class: Metabolism > Energy metabolism

Genes
* atpC (AX660_08575): F-type H+-transporting ATPase subunit epsilon [K02114]

Modules complete in this genome
* F-type ATPase, prokaryotes and chloroplasts (M00157)
